AGORA2 Edwardsiella tarda FL95 01: Purine synthesis
Organism: Edwardsiella tarda FL95 01
13 reactions and 13 genes.

1. adenylsuccinate lyase (ADSL1r), EC 4.3.2.2
   N6-(1,2-Dicarboxyethyl)-AMP ⇌ AMP + Fumarate  (cytosol)
   Genes: Edwardsiella_tarda_FL95_01__.RAST.CDS.1570 or Edwardsiella_tarda_FL95_01__.RAST.CDS.1361

2. adenylosuccinate lyase (ADSL2r), EC 4.3.2.2
   (S)-2-[5-Amino-1-(5-phospho-D-ribosyl)imidazole-4-carboxamido]succinate ⇌ 5-Amino-1-(5-Phospho-D-ribosyl)imidazole-4-carboxamide + Fumarate  (cytosol)
   Genes: Edwardsiella_tarda_FL95_01__.RAST.CDS.1570 or Edwardsiella_tarda_FL95_01__.RAST.CDS.1361

3. Phosphoribosylaminoimidazolecarboxamide Formyltransferase (AICART), EC 2.1.2.3
   10-Formyltetrahydrofolate + 5-Amino-1-(5-Phospho-D-ribosyl)imidazole-4-carboxamide ⇌ 5-Formamido-1-(5-phospho-D-ribosyl)imidazole-4-carboxamide + 5,6,7,8-Tetrahydrofolate  (cytosol)
   Genes: Edwardsiella_tarda_FL95_01__.RAST.CDS.3100 and Edwardsiella_tarda_FL95_01__.RAST.CDS.3100

4. IMP Cyclohydrolase (IMPC), EC 2.1.2.3, 3.5.4.10
   H2O + IMP ⇌ 5-Formamido-1-(5-phospho-D-ribosyl)imidazole-4-carboxamide  (cytosol)
   Genes: Edwardsiella_tarda_FL95_01__.RAST.CDS.3100 and Edwardsiella_tarda_FL95_01__.RAST.CDS.3100

5. Glutamine Phosphoribosyldiphosphate Amidotransferase (GLUPRT), EC 2.4.2.14
   L-glutamine + H2O + 5-Phospho-alpha-D-ribose 1-diphosphate → L-glutamate + Diphosphate + 5-Phospho-beta-D-ribosylamine  (cytosol)
   Genes: Edwardsiella_tarda_FL95_01__.RAST.CDS.1009

6. phosphoribosylglycinamide synthetase (PRAGS), EC 6.3.4.13
   ATP + Glycine + 5-Phospho-beta-D-ribosylamine → ADP + N1-(5-Phospho-D-ribosyl)glycinamide + H+ + phosphate  (cytosol)
   Genes: Edwardsiella_tarda_FL95_01__.RAST.CDS.3101

7. phosphoribosylglycinamide formyltransferase, irreversible (GARFTi), EC 2.1.2.2
   10-Formyltetrahydrofolate + N1-(5-Phospho-D-ribosyl)glycinamide → N2-Formyl-N1-(5-phospho-D-ribosyl)glycinamide + H+ + 5,6,7,8-Tetrahydrofolate  (cytosol)
   Genes: Edwardsiella_tarda_FL95_01__.RAST.CDS.2328

8. Phosphoribosylformylglycinamidine Synthase (PRFGS), EC 6.3.5.3
   ATP + N2-Formyl-N1-(5-phospho-D-ribosyl)glycinamide + L-glutamine + H2O → ADP + 2-(Formamido)-N1-(5-phospho-D-ribosyl)acetamidine + L-glutamate + H+ + phosphate  (cytosol)
   Genes: Edwardsiella_tarda_FL95_01__.RAST.CDS.2544 and Edwardsiella_tarda_FL95_01__.RAST.CDS.2544 and unknown gene

9. phosphoribosylaminoimidazole synthase (PRAIS), EC 6.3.3.1
   ATP + 2-(Formamido)-N1-(5-phospho-D-ribosyl)acetamidine → ADP + 5-amino-1-(5-phospho-D-ribosyl)imidazole + 2 H+ + phosphate  (cytosol)
   Genes: Edwardsiella_tarda_FL95_01__.RAST.CDS.2327

10. Phosphoribosylaminoimidazole carboxylase (AIRC4), EC 4.1.1.21
   5-amino-1-(5-phospho-D-ribosyl)imidazole + ATP + Bicarbonate → 5-amino-1-(5-phospho-D-ribosyl)imidazole-4-carboxylate + ADP + H+ + phosphate  (cytosol)
   Genes: Edwardsiella_tarda_FL95_01__.RAST.CDS.745 and Edwardsiella_tarda_FL95_01__.RAST.CDS.744

11. phosphoribosylaminoimidazolesuccinocarboxamide synthase (PRASCSi), EC 6.3.2.6
   5-amino-1-(5-phospho-D-ribosyl)imidazole-4-carboxylate + L-aspartate + ATP → (S)-2-[5-Amino-1-(5-phospho-D-ribosyl)imidazole-4-carboxamido]succinate + ADP + H+ + phosphate  (cytosol)
   Genes: Edwardsiella_tarda_FL95_01__.RAST.CDS.2316

12. GAR transformylase-T (GART), EC 2.1.2.-
   ATP + Formate + N1-(5-Phospho-D-ribosyl)glycinamide → ADP + N2-Formyl-N1-(5-phospho-D-ribosyl)glycinamide + H+ + phosphate  (cytosol)
   Genes: Edwardsiella_tarda_FL95_01__.RAST.CDS.1802

13. Insosine Kinase (INSK), EC 2.7.1.73
   ATP + Inosine → ADP + H+ + IMP  (cytosol)
   Genes: Edwardsiella_tarda_FL95_01__.RAST.CDS.2377

Genes: Edwardsiella_tarda_FL95_01__.RAST.CDS.1570, Edwardsiella_tarda_FL95_01__.RAST.CDS.1361, Edwardsiella_tarda_FL95_01__.RAST.CDS.3100, Edwardsiella_tarda_FL95_01__.RAST.CDS.745, Edwardsiella_tarda_FL95_01__.RAST.CDS.744, Edwardsiella_tarda_FL95_01__.RAST.CDS.2328, Edwardsiella_tarda_FL95_01__.RAST.CDS.1802, Edwardsiella_tarda_FL95_01__.RAST.CDS.1009, Edwardsiella_tarda_FL95_01__.RAST.CDS.2377, Edwardsiella_tarda_FL95_01__.RAST.CDS.3101, Edwardsiella_tarda_FL95_01__.RAST.CDS.2327, Edwardsiella_tarda_FL95_01__.RAST.CDS.2316, Edwardsiella_tarda_FL95_01__.RAST.CDS.2544